Pathway: Folate transport and metabolism - Providencia zhejiangensis
KEGG pathway pzn04981
Organism: Providencia zhejiangensis (Prokaryotes > Bacteria > Enterobacteria > Providencia)
The steps and any description are KEGG's general ones. This genome's genes are matched to them by orthology.
Only part of this genome's gene assignments is listed here.
Class: Organismal Systems > Digestive system

Genes
folA (ACE2AM_15635): dihydrofolate reductase [K00287; EC 1.5.1.3]
metH (ACE2AM_01960): 5-methyltetrahydrofolate--homocysteine methyltransferase [K00548; EC 2.1.1.13]
glyA (ACE2AM_07265): glycine hydroxymethyltransferase [K00600; EC 2.1.2.1]
